Ubiquinone biosynthesis in Halovibrio salipaludis

Class: Cofactor biosynthesis. Proteins placed by automatic annotation (unreviewed entries).

Member: chorismate lyase (EC 4.1.3.40). Genes: ubiC (CK501_01220, A0A2A2FB79)
  chorismate = 4-hydroxybenzoate + pyruvate [RHEA:16505]
Member: 4-hydroxybenzoate polyprenyltransferase (EC 2.5.1.39). Genes: ubiA (CK501_01225, A0A2A2FAP3)
  all-trans-octaprenyl diphosphate + 4-hydroxybenzoate = 4-hydroxy-3-(all-trans-octaprenyl)benzoate + diphosphate [RHEA:27782]
Member: 2-methoxy-6-polyprenyl-1,4-benzoquinol methylase (EC 2.1.1.201); demethylmenaquinone methyltransferase (EC 2.1.1.163). Genes: ubiE (CK501_00095, A0A2A2FAM4)
  a 2-methoxy-6-(all-trans-polyprenyl)benzene-1,4-diol + S-adenosyl-L-methionine = a 5-methoxy-2-methyl-3-(all-trans-polyprenyl)benzene-1,4-diol + S-adenosyl-L-homocysteine + H(+) [RHEA:28286]
  a 2-demethylmenaquinol + S-adenosyl-L-methionine = a menaquinol + S-adenosyl-L-homocysteine + H(+) [RHEA:42640]
Member: 4-hydroxy-3-polyprenylbenzoate decarboxylase (EC 4.1.1.98). Genes: ubiD (CK501_03650, A0A2A2FBN2)
  a 4-hydroxy-3-(all-trans-polyprenyl)benzoate + H(+) = a 2-(all-trans-polyprenyl)phenol + CO2 [RHEA:41680]
Member: 3-demethylubiquinol 3-O-methyltransferase (EC 2.1.1.64); 2-polyprenyl-6-hydroxyphenol methylase (EC 2.1.1.222). Genes: ubiG (CK501_11225, A0A2A2F3N2)
  a 3-demethylubiquinol + S-adenosyl-L-methionine = a ubiquinol + S-adenosyl-L-homocysteine + H(+) [RHEA:44380]
  a 3-(all-trans-polyprenyl)benzene-1,2-diol + S-adenosyl-L-methionine = a 2-methoxy-6-(all-trans-polyprenyl)phenol + S-adenosyl-L-homocysteine + H(+) [RHEA:31411]
Other members. Genes: ubiV (CK501_00580, A0A2A2F7Z8), ubiT (CK501_00575, A0A2A2FA00), ubiJ (CK501_00100, A0A2A2FA30), CK501_00150 (A0A2A2FA40), ubiB (CK501_00105, A0A2A2FAI0), CK501_00155 (A0A2A2FAI8), ubiU (CK501_00585, A0A2A2FAM3), CK501_01265 (A0A2A2FB16), ubiK (CK501_04000, A0A2A2FBH8)
